Organism: Sequoiadendron giganteum
Source: MapMan bin assignment (PLAZA 5.0)

Genes assigned to this bin (2):
- SEGI_12681
- SEGI_17618

MapMan bin: Nucleotide metabolism > deoxynucleotides > catabolism > deoxyuridine triphosphatase (DUT)
Identifier: 6.3.3.2
Parent bin: Nucleotide metabolism > deoxynucleotides > catabolism
